Coenzyme A biosynthesis in Lacticaseibacillus brantae DSM 23927

Class: Cofactor biosynthesis. Proteins placed by automatic annotation (unreviewed entries).

Sub-pathway: CoA from (R)-pantothenate
Step 1 of 5: pantothenate kinase (EC 2.7.1.33). Genes: coaA (FC34_GL001209, A0A0R2AYV6)
  (R)-pantothenate + ATP = (R)-4'-phosphopantothenate + ADP + H(+) [RHEA:16373]
Step 3 of 5: phosphopantothenoylcysteine decarboxylase (EC 4.1.1.36); phosphopantothenate--cysteine ligase (CTP) (EC 6.3.2.5). Genes: coaBC (FC34_GL000521, A0A0R2B168)
  N-[(R)-4-phosphopantothenoyl]-L-cysteine + H(+) = (R)-4'-phosphopantetheine + CO2 [RHEA:16793]
  (R)-4'-phosphopantothenate + L-cysteine + CTP = N-[(R)-4-phosphopantothenoyl]-L-cysteine + CMP + diphosphate + H(+) [RHEA:19397]
Step 4 of 5: pantetheine-phosphate adenylyltransferase (EC 2.7.7.3). Genes: coaD (FC34_GL000258, A0A0R2AZI5)
  (R)-4'-phosphopantetheine + ATP + H(+) = 3'-dephospho-CoA + diphosphate [RHEA:19801]
Step 5 of 5: dephospho-CoA kinase (EC 2.7.1.24). Genes: coaE (FC34_GL000598, A0A0R2B9P5)
  3'-dephospho-CoA + ATP = ADP + CoA + H(+) [RHEA:18245]
